very long chain fatty acid biosynthesis I

Organism: Solanum melongena
Source: EggplantCyc enzyme list, placed on PMN pathways by enzyme name (computationally predicted pathway/genome database)

Identifier: PWY-5080
Synonyms: VLCFAs biosynthesis I; VLCFAs biosynthesis
Pathway class: Fatty Acid Biosynthesis
Evidence in the reference record: computational

Summary (from the reference record of this pathway):
A significant amount of the fatty acids synthesized in animals by the cytosolic enzyme complex fatty acid synthase (FAS) or taken up by the diet are further elongated into very long chain fatty acids (VLCFAs), which are at least 22 carbons in length. VLCFAs are also important in plants, where they are the main constituents of hydrophobic polymers (such as cuticular waxes, seed oils and membrane sphigolipids) that prevent dessication at the leaf surface and provide stability to pollen grains [PMID 15277688]. VLCFAs are synthesized in the endoplasmic reticulum by sequential addition of C2 moieties from malonyl-CoA to preformed C18 acyl groups derived from the de novo fatty acid biosynthesis pathway. Each elongation cycle is composed of 4 reactions, similar to that of de novo fatty acid biosynthesis, condensation of a long-chain acyl-CoA and malonyl-CoA to form a 3-oxoacyl-CoA, reduction to a 3-hydroxyacyl-CoA, dehydration to a trans-2,3-dehydroacyl-CoA, and a final reduction to yield a chain-elongated fatty acyl-CoA [PMID 16564093]. Unlike in de novo fatty acid biosynthesis, malonyl-CoA rather than a malonyl-[acp] is used in the condensing reaction. The elongation cycle is catalyzed by a membrane-bound enzyme complex, the elongase [PMID 10907783], which is composed of four enzymes, 3-ketoacyl-CoA synthase or condensing enzyme [PMID 11341960], 3-ketoacyl-CoA reductase, 3-hydroxyacyl-CoA dehydratase and enoyl-CoA reductase [PMID 15829606]. Substrate and tissue specificity of VLCFAs elongation is determined by the condensing enzyme, which catalyzes the rate-limiting reaction. Both saturated and unsaturated fatty acids are elongated via this pathway. Both NADPH and NADH were shown used as the effective reducing power in the two reduction steps, however in many reported cases NADPH is the 'preferred' reductant (reviewed in [PMID 8190743] and [PMID 16564093]).

Reactions in order:
1. a very-long-chain 2,3,4-saturated fatty acyl CoA + malonyl-CoA => a very-long-chain 3-oxoacyl-CoA + CO2 + coenzyme A (EC 2.3.1.199; RXN-7697)
   enzyme: very-long-chain 3-ketoacyl-CoA synthase, encoded by SME2.5_00064.1_G00011.1, SME2.5_14545.1_G00001.1, SME2.5_00091.1_G00016.1, SME2.5_02436.1_G00002.1, SME2.5_19583.1_G00001.1, SME2.5_00113.1_G00012.1, SME2.5_25073.1_G00001.1, SME2.5_27871.1_G00001.1, SME2.5_03146.1_G00001.1, SME2.5_29857.1_G00001.1, SME2.5_03248.1_G00007.1, SME2.5_03511.1_G00001.1, SME2.5_03767.1_G00003.1, SME2.5_00238.1_G00005.1, SME2.5_00238.1_G00006.1, SME2.5_00238.1_G00007.1, SME2.5_03969.1_G00002.1, SME2.5_06196.1_G00003.1, SME2.5_00826.1_G00007.1, SME2.5_00871.1_G00008.1, SME2.5_01074.1_G00013.1, SME2.5_01170.1_G00008.1, SME2.5_08668.1_G00001.1, SME2.5_01347.1_G00005.1, SME2.5_01521.1_G00005.1, SME2.5_00014.1_G00009.1, SME2.5_10876.1_G00001.1, SME2.5_10876.1_G00002.1, SME2.5_10995.1_G00001.1, SME2.5_11994.1_G00001.1
2. a very-long-chain 3-oxoacyl-CoA + NADPH + H+ => a very-long-chain (3R)-3-hydroxyacyl-CoA + NADP+ (EC 1.1.1.330; RXN-7698)
   enzyme: very-long-chain 3-oxoacyl-CoA reductase, encoded by SME2.5_02208.1_G00006.1, SME2.5_21458.1_G00001.1, SME2.5_03623.1_G00009.1, SME2.5_00805.1_G00006.1, SME2.5_00836.1_G00003.1, SME2.5_06990.1_G00002.1, SME2.5_01062.1_G00001.1, SME2.5_01062.1_G00002.1, SME2.5_01062.1_G00004.1, SME2.5_09146.1_G00002.1, SME2.5_01445.1_G00010.1, SME2.5_10713.1_G00001.1
3. a very-long-chain (3R)-3-hydroxyacyl-CoA => a very-long-chain (2E)-2-enoyl-CoA + H2O (EC 4.2.1.134; RXN-11750)
   enzyme: very-long-chain 3-hydroxyacyl-CoA dehydratase, encoded by SME2.5_04004.1_G00007.1
4. a very-long-chain (2E)-2-enoyl-CoA + NADPH + H+ => a very-long-chain 2,3,4-saturated fatty acyl CoA + NADP+ (EC 1.3.1.93; RXN-7711)
   no enzyme is linked to this step in the database

Genes (43): SME2.5_00064.1_G00011.1, SME2.5_14545.1_G00001.1, SME2.5_00091.1_G00016.1, SME2.5_02436.1_G00002.1, SME2.5_19583.1_G00001.1, SME2.5_00113.1_G00012.1, SME2.5_25073.1_G00001.1, SME2.5_27871.1_G00001.1, SME2.5_03146.1_G00001.1, SME2.5_29857.1_G00001.1, SME2.5_03248.1_G00007.1, SME2.5_03511.1_G00001.1, SME2.5_03767.1_G00003.1, SME2.5_00238.1_G00005.1, SME2.5_00238.1_G00006.1, SME2.5_00238.1_G00007.1, SME2.5_03969.1_G00002.1, SME2.5_06196.1_G00003.1, SME2.5_00826.1_G00007.1, SME2.5_00871.1_G00008.1, SME2.5_01074.1_G00013.1, SME2.5_01170.1_G00008.1, SME2.5_08668.1_G00001.1, SME2.5_01347.1_G00005.1, SME2.5_01521.1_G00005.1, SME2.5_00014.1_G00009.1, SME2.5_10876.1_G00001.1, SME2.5_10876.1_G00002.1, SME2.5_10995.1_G00001.1, SME2.5_11994.1_G00001.1, SME2.5_02208.1_G00006.1, SME2.5_21458.1_G00001.1, SME2.5_03623.1_G00009.1, SME2.5_00805.1_G00006.1, SME2.5_00836.1_G00003.1, SME2.5_06990.1_G00002.1, SME2.5_01062.1_G00001.1, SME2.5_01062.1_G00002.1, SME2.5_01062.1_G00004.1, SME2.5_09146.1_G00002.1, SME2.5_01445.1_G00010.1, SME2.5_10713.1_G00001.1, SME2.5_04004.1_G00007.1
